L-histidine degradation into L-glutamate in Nonomuraea endophytica

Class: Amino-acid degradation. Proteins placed by automatic annotation (unreviewed entries).

Sub-pathway: N-formimidoyl-L-glutamate from L-histidine
Step 1 of 3: histidine ammonia-lyase (EC 4.3.1.3). Genes: HNR40_003280 (A0A7W8A1J0)
  L-histidine = trans-urocanate + NH4(+) [RHEA:21232]
Step 2 of 3: urocanate hydratase (EC 4.2.1.49). Genes: hutU (HNR40_005272, A0A7W8A571)
  4-imidazolone-5-propanoate = trans-urocanate + H2O [RHEA:13101]
Step 3 of 3: imidazolonepropionase (EC 3.5.2.7). Genes: hutI (HNR40_005264, A0A7W8EHQ5)
  4-imidazolone-5-propanoate + H2O = N-formimidoyl-L-glutamate [RHEA:23660]
